# Styrene degradation - Methylococcus capsulatus
KEGG pathway mca00643
Organism: Methylococcus capsulatus (Prokaryotes > Bacteria > other Gammaproteobacteria > Methylococcus)
The steps and any description are KEGG's general ones. This genome's genes are matched to them by orthology.
Class: Metabolism > Xenobiotics biodegradation and metabolism

## Reactions
* Acrylamide => Acrylic acid. Acrylic acid + Ammonia <=> Acrylamide + H2O (R05551, EC 3.5.1.4). Catalysed by amidase: MCA0950.
* 2-Phenylacetamide => Phenylacetic acid. 2-Phenylacetamide + H2O <=> Phenylacetic acid + Ammonia (R02540, EC 3.5.1.4). Catalysed by amidase: MCA0950.
